Multi-process regulation > UPR (Unfolded Protein Response) signalling > S1P/S2P-bZIP17/28 pathway > transcription factor (bZIP17/28)
Citrus clementina, MapMan bin assignment (PLAZA 5.0)

Identifier: 27.11.2.3
Parent bin: Multi-process regulation > UPR (Unfolded Protein Response) signalling > S1P/S2P-bZIP17/28 pathway

Genes assigned to this bin (1):
- LOC18038639 (bZIP transcription factor 17)
